A KEGG organism pathway
Organism: Ureibacillus thermophilus (Prokaryotes > Bacteria > Bacilli > Ureibacillus)
The steps and any description are KEGG's general ones. This genome's genes are matched to them by orthology.

## Genes
- DKZ56_08680: D-alanyl-D-alanine dipeptidase [K08641; EC 3.4.13.22]
- DKZ56_00940: D-alanine--D-alanine ligase [K01921; EC 6.3.2.4]
- alr (DKZ56_00890): alanine racemase [K01775; EC 5.1.1.1]
- DKZ56_00935: UDP-N-acetylmuramoyl-tripeptide--D-alanyl-D-alanine ligase [K01929; EC 6.3.2.10]
- DKZ56_06585: phospho-N-acetylmuramoyl-pentapeptide-transferase [K01000; EC 2.7.8.13]
- DKZ56_09120: undecaprenyldiphospho-muramoylpentapeptide beta-N-acetylglucosaminyltransferase [K02563; EC 2.4.1.227]
- DKZ56_00970: D-alanyl-D-alanine carboxypeptidase family protein [K07260; EC 3.4.17.14]
- DKZ56_09965: vancomycin resistance protein [K18346]

This pathway is Vancomycin resistance - Ureibacillus thermophilus.
KEGG pathway uth01502
Class: Human Diseases > Drug resistance: antimicrobial

Vancomycin (VCM) is a glycopeptide antibiotic agent that inhibits the synthesis of peptidolgycan in the production of bacterial cell walls. It is active in most Gram-positive bacteria and acts by binding to the D-Ala-D-Ala C-terminus of pentapeptide, thus blocking the addition of subunits to the peptidoglycan backbone. The resistance to VCM was first described among enterococci in the late 1980s in Europe. Subsequently, vancomycin-resistant enteococci (VRE) have been observed in many countries. The genes encoding resistance are carried on plasmids that can tranfer themselves from cell to cell and on tranponsons that can jump from plamids to the chromosome. Up to now, at least six resistance operon types are characterized, namely VanA, VanB, VanC, VanD, VanE and VanG. The VanA and VanB operons are detected on plasmids or in the chromosome, whereas the rest are found in the chromosome. In addition, Streptomyces, which is non-pathogenic, non-glycopeptide-producing actinomycete, also shows high-level resistance to VCM. In Streptomyces, novel genes (vanK and vanJ) are characterized with no counterparts found in the resistance clusters of pathogenic bacteria. The expression of vancomycin resistance pathway is induced by the VanS-VanR two component system, and D-Ala-D-Lac or D-Ala-D-Ser dipsipeptides are formed in place of D-Ala-D-Ala dipeptide. Thus, VCM cannot bind to pentadepsipeptide[D-Lac] or pentadepsipeptide[D-Ser]. The D-Ala-D-Lac variation shows high levels of resistance to VCM, especially in VanA type, wheras the D-Ala-D-Ser variation shows low levels of resistance. The modified pepidoglycan can interact with cross-linking enzymes (PBPs), thus cell wall is successfully formed.
